# RNA biosynthesis > transcriptional regulation > NF-Y transcription factor complex > component NF-YC

Organism: Erigeron canadensis
Source: MapMan bin assignment (PLAZA 5.0)

Genes assigned to this bin (4):
ECA234G3780, ECA238G4844, ECA246G2484, ECA240G1147

Identifier: 15.5.49.3
Parent bin: RNA biosynthesis > transcriptional regulation > NF-Y transcription factor complex
